Pathway: Biosynthesis of ansamycins - Streptomyces platensis
KEGG pathway spla01051
Organism: Streptomyces platensis (Prokaryotes > Bacteria > Actinomycetota > Streptomyces)
Derived from the reference map by orthology, which does not show that the pathway is active here.
Only part of this genome's gene assignments is listed here.
Class: Metabolism > Metabolism of terpenoids and polyketides

Reactions
Aminofructose 6-phosphate => Iminoerythrose 4-phosphate. Aminofructose 6-phosphate + D-Ribose 5-phosphate <=> Iminoerythrose 4-phosphate + Sedoheptulose 7-phosphate (R06590, EC 2.2.1.1). Catalysed by transketolase: CP981_09560, CP981_32580, CP981_32585.
